Organism: Saccharopolyspora rectivirgula. Proteins placed by automatic annotation (unreviewed entries).

Sub-pathway: sirohydrochlorin from precorrin-2
Step 1 of 1: precorrin-2 dehydrogenase (EC 1.3.1.76). Genes: GU90_09305 (A0A073B9E2)
  precorrin-2 + NAD(+) = sirohydrochlorin + NADH + 2 H(+) [RHEA:15613]

Pathway: siroheme biosynthesis (porphyrin-containing compound metabolism) in Saccharopolyspora rectivirgula.
